# Base excision repair - Lactiplantibacillus paraplantarum
KEGG pathway lpx03410
Organism: Lactiplantibacillus paraplantarum (Prokaryotes > Bacteria > Bacilli > Lactiplantibacillus)
Derived from the reference map by orthology, which does not show that the pathway is active here.
Class: Genetic Information Processing > Replication and repair

Genes:
  ASU28_02670: endonuclease III [K10773; EC 3.2.2.-, 4.2.99.18]
  ASU28_04665: uracil-DNA glycosylase [K03648; EC 3.2.2.27]
  ASU28_13345: A/G-specific adenine glycosylase [K03575; EC 3.2.2.31]
  ASU28_08715: 3-methyladenine DNA glycosylase [K03652; EC 3.2.2.21]
  ASU28_06195: 5-hydroxymethyluracil DNA glycosylase [K10563; EC 3.2.2.23, 4.2.99.18]
  ASU28_01435: 3-methyladenine DNA glycosylase [K01246; EC 3.2.2.20]
  ASU28_02965: methyladenine glycosylase [K01246; EC 3.2.2.20]
  ASU28_12280: DNA-3-methyladenine glycosylase [K01246; EC 3.2.2.20]
  ASU28_04690: exodeoxyribonuclease III [K01142; EC 3.1.11.2]
  ASU28_08645: endonuclease IV [K01151; EC 3.1.21.2]
  ASU28_06190: DNA polymerase I [K02335; EC 2.7.7.7]
  ASU28_09040: single-stranded-DNA-specific exonuclease RecJ [K07462; EC 3.1.-.-]
  ligA (ASU28_00590): aromatic ring-opening dioxygenase LigA [K01972; EC 6.5.1.2]
